EMBL GEMs Mycobacterium rhodesiae NBB3: Pentose phosphate pathway
Organism: Mycobacterium rhodesiae NBB3
10 reactions and 12 genes.
The model file names no subsystems; reactions are grouped by the subsystem or pathway that their identifiers have in BiGG, VMH, KEGG or MetaCyc, so a group may be only a fragment of its pathway.

- Sedoheptulose 1,7-bisphosphate <=> Dihydroxyacetone phosphate + D-Erythrose 4-phosphate in the cytosol. Sedoheptulose 1,7-bisphosphate D-glyceraldehyde-3-phosphate-lyase (EC 4.1.2.13), encoded by WP_014212859.1.
- Glyceraldehyde 3-phosphate + Sedoheptulose 7-phosphate <=> D-Erythrose 4-phosphate + D-Fructose 6-phosphate in the cytosol. Transaldolase (EC 2.2.1.2), encoded by WP_014213534.1.
- D-Erythrose 4-phosphate + D-Xylulose 5-phosphate <=> D-Fructose 6-phosphate + Glyceraldehyde 3-phosphate in the cytosol. Transketolase (EC 2.2.1.1), encoded by WP_014213533.1.
- Alpha-D-Ribose 5-phosphate + D-Xylulose 5-phosphate <=> Glyceraldehyde 3-phosphate + Sedoheptulose 7-phosphate in the cytosol. Transketolase (EC 2.2.1.1), encoded by WP_014213533.1.
- NADP+ + Beta D glucose 6 phosphate => 6-phospho-D-glucono-1,5-lactone + H+ + NADPH in the cytosol. Beta-D-Glucose-6-phosphate NADP+ 1-oxoreductase (EC 1.1.1.49), encoded by WP_041301305.1.
- D-Glucose 6-phosphate + NADP+ <=> 6-phospho-D-glucono-1,5-lactone + H+ + NADPH in the cytosol. Glucose 6-phosphate dehydrogenase (EC 1.1.1.49), encoded by WP_014211713.1 or WP_014213535.1 or WP_041301305.1.
- 6-phospho-D-glucono-1,5-lactone + H2O => 6-Phospho-D-gluconate + H+ in the cytosol. 6-phosphogluconolactonase (EC 3.1.1.31), encoded by WP_014213537.1.
- 6-Phospho-D-gluconate + NADP+ => CO2 + NADPH + D-Ribulose 5-phosphate in the cytosol. Phosphogluconate dehydrogenase (EC 1.1.1.44), encoded by WP_014210246.1 or WP_014211712.1 or WP_014213052.1.
- D-Ribulose 5-phosphate <=> D-Xylulose 5-phosphate in the cytosol. Ribulose 5-phosphate 3-epimerase (EC 5.1.3.1), encoded by WP_014213573.1.
- Alpha-D-Ribose 5-phosphate <=> D-Ribulose 5-phosphate in the cytosol. Ribose-5-phosphate isomerase (EC 5.3.1.6), encoded by WP_014212379.1.

Genes: WP_014212859.1, WP_041301305.1, WP_014211713.1, WP_014213535.1, WP_014210246.1, WP_014211712.1, WP_014213052.1, WP_014213537.1, WP_014213573.1, WP_014212379.1, WP_014213534.1, WP_014213533.1